Organism: Mastigocoleus testarum BC008. Proteins placed by automatic annotation (unreviewed entries).

Sub-pathway: pyridoxine 5'-phosphate from D-erythrose 4-phosphate
Step 4 of 5: 4-hydroxythreonine-4-phosphate dehydrogenase (EC 1.1.1.262). Genes: pdxA (BC008_31390, A0A0V7ZU39)
  4-(phosphooxy)-L-threonine + NAD(+) = 3-amino-2-oxopropyl phosphate + CO2 + NADH [RHEA:32275]
Step 5 of 5: pyridoxine 5'-phosphate synthase (EC 2.6.99.2). Genes: pdxJ (BC008_00545, A0A0V7ZUR7)
  3-amino-2-oxopropyl phosphate + 1-deoxy-D-xylulose 5-phosphate = pyridoxine 5'-phosphate + phosphate + 2 H2O + H(+) [RHEA:15265]

Pathway: pyridoxine 5'-phosphate biosynthesis (cofactor biosynthesis) in Mastigocoleus testarum BC008.
